One subsystem of AGORA2 Paeniclostridium sordellii W2967, a genome-scale metabolic model of Paeniclostridium sordellii W2967, version 2.01: 151 reactions and 109 genes.
Reactions are grouped by the subsystem they have in other AGORA2 strains.

reaction | equation | compartment | EC | gene rule | PMID
Demand for ATP, Cytosolic | ATP + Water => ADP + proton + hydrogenphosphate | cytoplasm | - | - | -
DNA replication | => DNA replication | cytoplasm | - | unknown genes and Paeniclostridium_sordellii_W2967__.RAST.CDS.3240 and Paeniclostridium_sordellii_W2967__.RAST.CDS.1522 and Paeniclostridium_sordellii_W2967__.RAST.CDS.2049 and Paeniclostridium_sordellii_W2967__.RAST.CDS.1964 and Paeniclostridium_sordellii_W2967__.RAST.CDS.3081 and Paeniclostridium_sordellii_W2967__.RAST.CDS.2066 and unknown gene and Paeniclostridium_sordellii_W2967__.RAST.CDS.1523 and Paeniclostridium_sordellii_W2967__.RAST.CDS.2690 and Paeniclostridium_sordellii_W2967__.RAST.CDS.906 and Paeniclostridium_sordellii_W2967__.RAST.CDS.2657 and Paeniclostridium_sordellii_W2967__.RAST.CDS.1831 and (Paeniclostridium_sordellii_W2967__.RAST.CDS.2596 or Paeniclostridium_sordellii_W2967__.RAST.CDS.3106 or Paeniclostridium_sordellii_W2967__.RAST.CDS.891) and Paeniclostridium_sordellii_W2967__.RAST.CDS.3086 and Paeniclostridium_sordellii_W2967__.RAST.CDS.3285 and unknown gene and Paeniclostridium_sordellii_W2967__.RAST.CDS.1674 and Paeniclostridium_sordellii_W2967__.RAST.CDS.3080 and Paeniclostridium_sordellii_W2967__.RAST.CDS.3084 and unknown gene and (Paeniclostridium_sordellii_W2967__.RAST.CDS.1563 or Paeniclostridium_sordellii_W2967__.RAST.CDS.1486 or Paeniclostridium_sordellii_W2967__.RAST.CDS.2662) | -
Protein biosynthesis | => Protein biosynthesis | cytoplasm | - | Paeniclostridium_sordellii_W2967__.RAST.CDS.33 and Paeniclostridium_sordellii_W2967__.RAST.CDS.1785 and Paeniclostridium_sordellii_W2967__.RAST.CDS.2749 and Paeniclostridium_sordellii_W2967__.RAST.CDS.1694 and Paeniclostridium_sordellii_W2967__.RAST.CDS.1537 and unknown gene and (Paeniclostridium_sordellii_W2967__.RAST.CDS.2522 or Paeniclostridium_sordellii_W2967__.RAST.CDS.57) and Paeniclostridium_sordellii_W2967__.RAST.CDS.30 and Paeniclostridium_sordellii_W2967__.RAST.CDS.48 and Paeniclostridium_sordellii_W2967__.RAST.CDS.65 and Paeniclostridium_sordellii_W2967__.RAST.CDS.43 and Paeniclostridium_sordellii_W2967__.RAST.CDS.34 and Paeniclostridium_sordellii_W2967__.RAST.CDS.64 and (Paeniclostridium_sordellii_W2967__.RAST.CDS.112 or Paeniclostridium_sordellii_W2967__.RAST.CDS.1787) and Paeniclostridium_sordellii_W2967__.RAST.CDS.1824 and Paeniclostridium_sordellii_W2967__.RAST.CDS.3187 and Paeniclostridium_sordellii_W2967__.RAST.CDS.3105 and Paeniclostridium_sordellii_W2967__.RAST.CDS.35 and Paeniclostridium_sordellii_W2967__.RAST.CDS.3107 and Paeniclostridium_sordellii_W2967__.RAST.CDS.2053 and Paeniclostridium_sordellii_W2967__.RAST.CDS.38 and Paeniclostridium_sordellii_W2967__.RAST.CDS.2618 and Paeniclostridium_sordellii_W2967__.RAST.CDS.1598 and Paeniclostridium_sordellii_W2967__.RAST.CDS.3228 and Paeniclostridium_sordellii_W2967__.RAST.CDS.973 and Paeniclostridium_sordellii_W2967__.RAST.CDS.56 and Paeniclostridium_sordellii_W2967__.RAST.CDS.1819 and Paeniclostridium_sordellii_W2967__.RAST.CDS.3111 and Paeniclostridium_sordellii_W2967__.RAST.CDS.2750 and Paeniclostridium_sordellii_W2967__.RAST.CDS.41 and Paeniclostridium_sordellii_W2967__.RAST.CDS.1705 and Paeniclostridium_sordellii_W2967__.RAST.CDS.3195 and Paeniclostridium_sordellii_W2967__.RAST.CDS.1949 and Paeniclostridium_sordellii_W2967__.RAST.CDS.1611 and Paeniclostridium_sordellii_W2967__.RAST.CDS.3271 and Paeniclostridium_sordellii_W2967__.RAST.CDS.46 and Paeniclostridium_sordellii_W2967__.RAST.CDS.2762 and Paeniclostridium_sordellii_W2967__.RAST.CDS.1820 and Paeniclostridium_sordellii_W2967__.RAST.CDS.55 and Paeniclostridium_sordellii_W2967__.RAST.CDS.1673 and Paeniclostridium_sordellii_W2967__.RAST.CDS.2746 and Paeniclostridium_sordellii_W2967__.RAST.CDS.54 and (Paeniclostridium_sordellii_W2967__.RAST.CDS.136 or Paeniclostridium_sordellii_W2967__.RAST.CDS.2845) and Paeniclostridium_sordellii_W2967__.RAST.CDS.32 and Paeniclostridium_sordellii_W2967__.RAST.CDS.1988 and Paeniclostridium_sordellii_W2967__.RAST.CDS.2844 and unknown gene and Paeniclostridium_sordellii_W2967__.RAST.CDS.47 and Paeniclostridium_sordellii_W2967__.RAST.CDS.1823 and Paeniclostridium_sordellii_W2967__.RAST.CDS.1707 and Paeniclostridium_sordellii_W2967__.RAST.CDS.3087 and Paeniclostridium_sordellii_W2967__.RAST.CDS.31 and Paeniclostridium_sordellii_W2967__.RAST.CDS.2755 and Paeniclostridium_sordellii_W2967__.RAST.CDS.29 and Paeniclostridium_sordellii_W2967__.RAST.CDS.1946 and Paeniclostridium_sordellii_W2967__.RAST.CDS.36 and Paeniclostridium_sordellii_W2967__.RAST.CDS.45 and unknown gene and Paeniclostridium_sordellii_W2967__.RAST.CDS.44 and Paeniclostridium_sordellii_W2967__.RAST.CDS.39 and Paeniclostridium_sordellii_W2967__.RAST.CDS.1597 and Paeniclostridium_sordellii_W2967__.RAST.CDS.1472 and (Paeniclostridium_sordellii_W2967__.RAST.CDS.3040 or Paeniclostridium_sordellii_W2967__.RAST.CDS.2806) and Paeniclostridium_sordellii_W2967__.RAST.CDS.1818 and Paeniclostridium_sordellii_W2967__.RAST.CDS.1966 and Paeniclostridium_sordellii_W2967__.RAST.CDS.37 and Paeniclostridium_sordellii_W2967__.RAST.CDS.1829 and Paeniclostridium_sordellii_W2967__.RAST.CDS.42 and Paeniclostridium_sordellii_W2967__.RAST.CDS.1814 and Paeniclostridium_sordellii_W2967__.RAST.CDS.28 and Paeniclostridium_sordellii_W2967__.RAST.CDS.2308 and Paeniclostridium_sordellii_W2967__.RAST.CDS.2057 and unknown gene and Paeniclostridium_sordellii_W2967__.RAST.CDS.2754 and Paeniclostridium_sordellii_W2967__.RAST.CDS.1977 and Paeniclostridium_sordellii_W2967__.RAST.CDS.59 and Paeniclostridium_sordellii_W2967__.RAST.CDS.40 | -
RNA transcription | => RNA transcription | cytoplasm | - | Paeniclostridium_sordellii_W2967__.RAST.CDS.2017 and Paeniclostridium_sordellii_W2967__.RAST.CDS.3088 and Paeniclostridium_sordellii_W2967__.RAST.CDS.58 and (Paeniclostridium_sordellii_W2967__.RAST.CDS.905 or Paeniclostridium_sordellii_W2967__.RAST.CDS.2335) and Paeniclostridium_sordellii_W2967__.RAST.CDS.1480 and unknown gene and Paeniclostridium_sordellii_W2967__.RAST.CDS.1821 and Paeniclostridium_sordellii_W2967__.RAST.CDS.1822 and Paeniclostridium_sordellii_W2967__.RAST.CDS.2056 and unknown gene and Paeniclostridium_sordellii_W2967__.RAST.CDS.2047 and unknown genes | -
Boundary reactions, cytoplasm, leaves the system: 4-Hydroxy-benzyl alcohol; 5-deoxyribose; Hydroquinone; Biotin.
Boundary reactions, extracellular, both ways: 1,2-Diacyl-sn-glycerol (dioctadecanoyl, n-C18:0); meso-2,6-Diaminoheptanedioate; 4-Aminobutanoate; L-cysteate(1-); Acetate; Acetaldehyde; N-acetyl-D-glucosamine; Adenosine; Adenosylcobalamin; D-alanine; L-alanine; L-alanyl-L-aspartate; L-alanyl-L-glutamine; L-alanyl-L-glutamate; L-alanylglycine; L-alanyl-L-histidine; L-alanyl-L-leucine; L-alanyl-L-threonine; Arbutin; L-arginine; Arsenobetaine; arsenite; arsenate; L-aspartate; (R)-3-hydroxybutyrate; Biotin; Butyrate; butanesulfonate; calcium(2+); Cob(I)alamin; Cob(II)alamin; Cadmium; cellobiose; L-cysteinylglycine; Methanethiol; Chloride; Carbon dioxide; Co2+; chromate; Cu2+; Cytidine; 2-deoxyadenosine; Deoxycytidine; Deoxyguanosine; Deoxyinosine; 2-deoxy-D-ribose; Deoxyuridine; ethanesulfonate; Ethanol; Fe2+; Fe3+; Ferrichrome; Formate; D-Fructose; galactitol; D-Glucosamine; glycolaldehyde; D-glucose; L-glutamate; Glycine; Glycyl-L-asparagine; Glycyl-L-aspartate; glycine betaine; Glycerol; Glycerol 3-phosphate; Gly-Cys; Glycyl-L-glutamine; Glycyl-L-glutamate; Glycylleucine; Glycyl-L-methionine; Glycylphenylalanine; Glycylproline; Glycyl-L-tyrosine; proton; Hydrogen; Water; hexanesulfonate; Hg2+; L-histidine; Hypoxanthine; L-isoleucine; Indole; Inosine; Isethionic acid; Isobutyrate, 2-Methylpropanoate; Isocaproate; Isovalerate, 3-Methylbutanoate; potassium; D-lactate; L-leucine; L-lysine; Maltose; D-Mannose; L-methionine; L-methionyl-L-alanine; magnesium; Mn2+; D-Mannitol; 3-(n-Morpholino)Propanesulfonic Acid; Menaquinone 7; methanesulfonate; Sodium; Nicotinate; Ammonium; O2; Ornithine; phenylacetate; Lead; L-phenylalanine; Protoheme; keto-phenylpyruvate; hydrogenphosphate; (R)-Pantothenate; Propionate; L-proline; Putrescine; Ubiquinone-8; D-ribose; Riboflavin; Salicin; D-glucitol; D-serine; L-serine; Siroheme; sulfate; Spermidine; Succinate; Sucrose; sulfoacetate; Taurine; Thiamin; L-threonine; Thymidine; Trehalose; L-tryptophan; L-tyrosine; uracil; Urea; Uridine; L-valine; Zinc.
Boundary reactions, cytoplasm, both ways: Produced biomass; Peptidoglycan polymer (n-1 subunits).

Subsystem: Exchange/demand reaction